# Protein biosynthesis > translation initiation > Pre-Initiation Complex (PIC) module > eIF3 mRNA-to-PIC binding complex > component eIF3f

Organism: Capsicum annuum
Source: MapMan bin assignment (PLAZA 5.0)

Genes assigned to this bin (1):
- CAN.G255.4

Identifier: 17.4.1.3.6
Parent bin: Protein biosynthesis > translation initiation > Pre-Initiation Complex (PIC) module > eIF3 mRNA-to-PIC binding complex
